# RNA processing > messenger ribonucleoprotein particle (mRNP) > mRNP remodeling > DBP5/LOS4 ATP-dependent helicase

Organism: Chondrus crispus
Source: MapMan bin assignment (Mercator4 X4, Ensembl Plants 39)

Genes assigned to this bin (1):
- CHC_T00009449001 (poly-A RNA export protein DBP5)

Identifier: 16.9.2.1
Parent bin: RNA processing > messenger ribonucleoprotein particle (mRNP) > mRNP remodeling
